Glutamine biosynthesis in Eggerthella lenta DSM 2243

Genome GCF_000024265.1 (Actinomycetota); 3 of 6 orthologous groups present.

- GdhA, Glutamate dehydrogenase (COG0334; EC 1.4.1.2;EC 1.4.1.4): ELEN_RS09025 (WP_009307198.1, 443 aa)
  L-glutamate + NAD(+) + H2O = 2-oxoglutarate + NH4(+) + NADH + H(+); L-glutamate + NADP(+) + H2O = 2-oxoglutarate + NH4(+) + NADPH + H(+)
- GlnA, Glutamine synthetase (COG0174; EC 6.3.1.2): ELEN_RS10100 (WP_015760888.1, 447 aa)
  L-glutamate + NH4(+) + ATP = L-glutamine + ADP + phosphate + H(+)
- GltD, NADPH-dependent glutamate synthase small chain (COG0493; EC 1.4.1.13): ELEN_RS01810 (WP_015759935.1, 686 aa), ELEN_RS11310 (WP_015761028.1, 617 aa), ELEN_RS13930 (WP_015761407.1, 497 aa), ELEN_RS14445 (WP_009609030.1, 698 aa)
  2 L-glutamate + NADP(+) = L-glutamine + 2-oxoglutarate + NADPH + H(+)
Not found in this genome: GltB1 (COG0067), GltB2 (COG0069), GltB3 (COG0070)
